Pathway: Lysosome - Anaerocellum diazotrophicum
KEGG pathway cdia04142
Organism: Anaerocellum diazotrophicum (Prokaryotes > Bacteria > other Bacillota > Caldicellulosiruptor)
The steps and any description are KEGG's general ones. This genome's genes are matched to them by orthology.
Only part of this genome's gene assignments is listed here.
Class: Cellular Processes > Transport and catabolism

Genes:
CaldiYA01_21680: beta-mannosidase [K01192; EC 3.2.1.25]
CaldiYA01_00880: hypothetical protein [K01195; EC 3.2.1.31]
CaldiYA01_05000: beta-glucuronidase [K01195; EC 3.2.1.31]
CaldiYA01_22080: beta-glucuronidase [K01195; EC 3.2.1.31]
srfJ (CaldiYA01_00800): glycosyl hydrolase [K01201; EC 3.2.1.45]
CaldiYA01_05240: alpha-L-fucosidase [K01206; EC 3.2.1.51]
CaldiYA01_00690: N-acetyl-beta-hexosaminidase [K12373; EC 3.2.1.52]
